Organism: Sunxiuqinia dokdonensis. Proteins placed by automatic annotation (unreviewed entries).

Member: tRNA (guanine(46)-N(7))-methyltransferase (EC 2.1.1.33). Genes: trmB (NC99_09260, A0A0L8VCT0)
  guanosine(46) in tRNA + S-adenosyl-L-methionine = N(7)-methylguanosine(46) in tRNA + S-adenosyl-L-homocysteine [RHEA:42708]

Pathway: N(7)-methylguanine-tRNA biosynthesis (trna modification) in Sunxiuqinia dokdonensis.
